Pathway: Biosynthesis of various plant secondary metabolites - Ferribacterium limneticum
KEGG pathway fle00999
Organism: Ferribacterium limneticum (Prokaryotes > Bacteria > Betaproteobacteria > Ferribacterium)
Projected from a reference pathway through KEGG orthologs, so not all of it need apply to this organism.
Class: Metabolism > Biosynthesis of other secondary metabolites

## Reactions
- L-Methionine => S-Adenosyl-L-methionine. Orthophosphate + Diphosphate + S-Adenosyl-L-methionine <=> ATP + L-Methionine + H2O (R00177, EC 2.5.1.6). Catalysed by S-adenosylmethionine synthetase: metK (KI610_01010).
- 3-Dehydroshikimate => 3,5-Dehydroshikimate. 3-Dehydroshikimate + NADP+ <=> 3,5-Dehydroshikimate + NADPH + H+ (R12885, EC 1.1.1.25). Catalysed by shikimate dehydrogenase: aroE (KI610_18470).
